RNA processing > organelle machinery > RNA modification > C-to-U RNA editing > PPR-type RNA editing factor activities > RNA editing factor (CRR28)
Spirodela polyrhiza, MapMan bin assignment (PLAZA 5.0)

Identifier: 16.11.3.3.4.46
Parent bin: RNA processing > organelle machinery > RNA modification > C-to-U RNA editing > PPR-type RNA editing factor activities

Genes assigned to this bin (1):
- Spipo2G0059800
